Homologous recombination - Variovorax boronicumulans
KEGG pathway vbo03440
Organism: Variovorax boronicumulans (Prokaryotes > Bacteria > Betaproteobacteria > Variovorax)
Projected from a reference pathway through KEGG orthologs, so not all of it need apply to this organism.
Class: Genetic Information Processing > Replication and repair

Homologous recombination (HR) is essential for the accurate repair of DNA double-strand breaks (DSBs), potentially lethal lesions. HR takes place in the late S-G2 phase of the cell cycle and involves the generation of a single-stranded region of DNA, followed by strand invasion, formation of a Holliday junction, DNA synthesis using the intact strand as a template, branch migration and resolution. It is investigated that RecA/Rad51 family proteins play a central role. The breast cancer susceptibility protein Brca2 and the RecQ helicase BLM (Bloom syndrome mutated) are tumor suppressors that maintain genome integrity, at least in part, through HR.

Genes:
recJ (CKY39_06395): single-stranded-DNA-specific exonuclease RecJ [K07462; EC 3.1.-.-]
CKY39_02155: single-stranded DNA-binding protein [K03111]
CKY39_19335: recombination protein RecR [K06187]
recA (CKY39_32515): recombinase RecA [K03553]
CKY39_09560: DNA polymerase I [K02335; EC 2.7.7.7]
CKY39_29005: Holliday junction branch migration protein RuvA [K03550]
CKY39_28895: Holliday junction branch migration DNA helicase RuvB [K03551; EC 5.6.2.4]
CKY39_04655: crossover junction endodeoxyribonuclease RuvC [K01159; EC 3.1.21.10]
CKY39_29615: transcriptional regulator [K03655; EC 5.6.2.4]
CKY39_31800: ATP-dependent DNA helicase RecG [K03655; EC 5.6.2.4]
CKY39_00010: DNA polymerase III subunit beta [K02338; EC 2.7.7.7]
dnaX (CKY39_19345): DNA polymerase III, subunit gamma and tau [K02343; EC 2.7.7.7]
CKY39_02420: DNA polymerase III subunit delta [K02340; EC 2.7.7.7]
CKY39_17070: DNA polymerase III subunit delta' [K02341; EC 2.7.7.7]
CKY39_20355: DNA polymerase III subunit epsilon [K02342; EC 2.7.7.7]
CKY39_18170: DNA polymerase III subunit chi [K02339; EC 2.7.7.7]
priA (CKY39_03525): primosomal protein N' [K04066; EC 5.6.2.4]
priB (CKY39_12635): primosomal replication protein N [K02686]
